Purine and Pyrimidine Biosynthesis in Deinococcus phoenicis 1P10ME
Subsystem of EMBL GEMs Deinococcus phoenicis 1P10ME, a genome-scale metabolic model of Deinococcus phoenicis 1P10ME. It holds 23 reactions and 20 genes.
The model file names no subsystems; reactions are grouped by the subsystem or pathway that their identifiers have in BiGG, VMH, KEGG or MetaCyc, so a group may be only a fragment of its pathway.

reaction | equation | compartment | EC | gene rule | PMID
Adenylosuccinate synthase | L-Aspartate + GTP + IMP => N6-(1,2-Dicarboxyethyl)-AMP + GDP + 2 H+ + Phosphate | cytosol | 6.3.4.4 | WP_034360697.1 | -
Adenylsuccinate lyase | N6-(1,2-Dicarboxyethyl)-AMP <=> AMP + Fumarate | cytosol | 4.3.2.2 | WP_034353084.1 | -
Adenylosuccinate lyase | (S)-2-[5-Amino-1-(5-phospho-D-ribosyl)imidazole-4-carboxamido]succinate <=> 5-Amino-1-(5-Phospho-D-ribosyl)imidazole-4-carboxamide + Fumarate | cytosol | 4.3.2.2 | WP_034353084.1 | -
Phosphoribosylaminoimidazolecarboxamide formyltransferase | 10-Formyltetrahydrofolate + 5-Amino-1-(5-Phospho-D-ribosyl)imidazole-4-carboxamide <=> 5-Formamido-1-(5-phospho-D-ribosyl)imidazole-4-carboxamide + 5,6,7,8-Tetrahydrofolate | cytosol | 2.1.2.3 | WP_034355191.1 | -
IMP cyclohydrolase | H2O + IMP <=> 5-Formamido-1-(5-phospho-D-ribosyl)imidazole-4-carboxamide | cytosol | 3.5.4.10 | WP_034355191.1 | -
Phosphoribosylglycinamide formyltransferase | 10-Formyltetrahydrofolate + N1-(5-Phospho-D-ribosyl)glycinamide <=> N2-Formyl-N1-(5-phospho-D-ribosyl)glycinamide + H+ + 5,6,7,8-Tetrahydrofolate | cytosol | 2.1.2.2 | WP_034356304.1 | -
Phosphoribosylformylglycinamidine synthase | ATP + N2-Formyl-N1-(5-phospho-D-ribosyl)glycinamide + L-Glutamine + H2O => ADP + 2-(Formamido)-N1-(5-phospho-D-ribosyl)acetamidine + L-Glutamate + H+ + Phosphate | cytosol | 6.3.5.3 | WP_034353395.1 | -
Phosphoribosylaminoimidazole synthase | ATP + 2-(Formamido)-N1-(5-phospho-D-ribosyl)acetamidine => ADP + 5-amino-1-(5-phospho-D-ribosyl)imidazole + 2 H+ + Phosphate | cytosol | 6.3.3.1 | WP_034358537.1 | -
Aspartate carbamoyltransferase | L-Aspartate + Carbamoyl phosphate => N-Carbamoyl-L-aspartate + H+ + Phosphate | cytosol | 2.1.3.2 | WP_034355164.1 | -
Dihydroorotase | (S)-Dihydroorotate + H2O <=> N-Carbamoyl-L-aspartate + H+ | cytosol | 3.5.2.3 | WP_034355159.1 | -
CTP synthase (glutamine) | ATP + L-Glutamine + H2O + UTP => ADP + CTP + L-Glutamate + 2 H+ + Phosphate | cytosol | 6.3.4.2 | WP_034356715.1 | -
Dihydoorotic acid dehydrogenase (quinone8) | (S)-Dihydroorotate + Ubiquinone-8 => Orotate + Ubiquinol-8 | cytosol | - | WP_034355156.1 | -
Orotate phosphoribosyltransferase | Orotidine 5'-phosphate + Diphosphate <=> Orotate + 5-Phospho-alpha-D-ribose 1-diphosphate | cytosol | 2.4.2.10 | WP_034353215.1 or WP_081790847.1 | -
Glutamine phosphoribosyldiphosphate amidotransferase | L-Glutamine + H2O + 5-Phospho-alpha-D-ribose 1-diphosphate => L-Glutamate + Diphosphate + 5-Phospho-beta-D-ribosylamine | cytosol | 2.4.2.14 | WP_034353399.1 | -
Phosphoribosylglycinamide synthase | ATP + Glycine + 5-Phospho-beta-D-ribosylamine <=> ADP + N1-(5-Phospho-D-ribosyl)glycinamide + H+ + Phosphate | cytosol | 6.3.4.13 | WP_034356418.1 | -
Dihydroorotic acid (menaquinone-8) | (S)-Dihydroorotate + Menaquinone 8 => Menaquinol 8 + Orotate | cytosol | - | WP_034355156.1 | -
Dihydoorotic acid dehydrogenase  irreversible | (S)-Dihydroorotate + O2 => Hydrogen peroxide + Orotate | cytosol | 1.3.99.11 | WP_034355156.1 | -
IMP dehydrogenase | H2O + IMP + NAD+ => H+ + NADH + Xanthosine 5'-phosphate | cytosol | 1.1.1.205 | WP_034359584.1 or WP_034359974.1 | -
GMP synthase | ATP + Ammonium + Xanthosine 5'-phosphate => AMP + GMP + 2 H+ + Diphosphate | cytosol | 6.3.5.2 | WP_034358505.1 | -
Guanylate kinase  GMPdATP | DATP + GMP <=> DADP + GDP | cytosol | 2.7.4.8 | WP_034354402.1 | -
GMP synthase | ATP + L-Glutamine + H2O + Xanthosine 5'-phosphate => AMP + L-Glutamate + GMP + 2 H+ + Diphosphate | cytosol | 6.3.5.2 | WP_034358505.1 | -
Orotidine-5'-phosphate decarboxylase | H+ + Orotidine 5'-phosphate => CO2 + UMP | cytosol | 4.1.1.23 | WP_034359756.1 | -
Phosphoribosylaminoimidazolesuccinocarboxamide synthase | 5-amino-1-(5-phospho-D-ribosyl)imidazole-4-carboxylate + L-Aspartate + ATP => (S)-2-[5-Amino-1-(5-phospho-D-ribosyl)imidazole-4-carboxamido]succinate + ADP + H+ + Phosphate | cytosol | 6.3.2.6 | WP_034353382.1 | -

Genes: WP_034353084.1, WP_034360697.1, WP_034355191.1, WP_034355164.1, WP_034356715.1, WP_034355156.1, WP_034355159.1, WP_034356304.1, WP_034354402.1, WP_034353399.1, WP_034358505.1, WP_034359584.1, WP_034359974.1, WP_034359756.1, WP_034353215.1, WP_081790847.1, WP_034356418.1, WP_034358537.1, WP_034353382.1, WP_034353395.1